L-kynurenine degradation in Flavobacterium xinjiangense

Class: Amino-acid degradation. Proteins placed by automatic annotation (unreviewed entries).

Sub-pathway: L-alanine and anthranilate from L-kynurenine
Step 1 of 1: kynureninase (EC 3.7.1.3). Genes: kynU (SAMN05216269_102343, A0A1M7G2S6)
  3-hydroxy-L-kynurenine + H2O = 3-hydroxyanthranilate + L-alanine + H(+) [RHEA:25143]
  L-kynurenine + H2O = anthranilate + L-alanine + H(+) [RHEA:16813]
